# Ubiquinone and other terpenoid-quinone biosynthesis - Halopseudomonas sp. SMJS2
KEGG pathway hasm00130
Organism: Halopseudomonas sp. SMJS2 (Prokaryotes > Bacteria > other Gammaproteobacteria > Halopseudomonas)
Genes are placed on KEGG's reference pathway by orthology. The organism may not use every step.
Class: Metabolism > Metabolism of cofactors and vitamins

[Reactions]
* 2-Methoxy-6-all-trans-polyprenyl-1,4-benzoquinol => 5-Methoxy-2-methyl-3-(all-trans-polyprenyl)benzene-1,4-diol. S-Adenosyl-L-methionine + 2-Methoxy-6-all-trans-polyprenyl-1,4-benzoquinol <=> S-Adenosyl-L-homocysteine + 5-Methoxy-2-methyl-3-(all-trans-polyprenyl)benzene-1,4-diol (R09737, EC 2.1.1.201). Catalysed by demethylmenaquinone methyltransferase / 2-methoxy-6-polyprenyl-1,4-benzoquinol methylase: ubiE (QAO71_01155).
* Demethylmenaquinol => Menaquinol. Demethylmenaquinol + S-Adenosyl-L-methionine <=> Menaquinol + S-Adenosyl-L-homocysteine (R09736, EC 2.1.1.163). Catalysed by demethylmenaquinone methyltransferase / 2-methoxy-6-polyprenyl-1,4-benzoquinol methylase: ubiE.
* 4-Hydroxy-3-polyprenylbenzoate => 2-Polyprenylphenol. 2-Polyprenylphenol + CO2 <=> 4-Hydroxy-3-polyprenylbenzoate (R04985, EC 4.1.1.98). Catalysed by 4-hydroxy-3-polyprenylbenzoate decarboxylase: ubiD (QAO71_15205); flavin prenyltransferase: QAO71_11255.
* 5-Methoxy-2-methyl-3-(all-trans-polyprenyl)benzene-1,4-diol => 3-Demethylubiquinol. 5-Methoxy-2-methyl-3-(all-trans-polyprenyl)benzene-1,4-diol + Reduced acceptor + Oxygen <=> 3-Demethylubiquinol + Acceptor + H2O (R12067, EC 1.14.99.60). Catalysed by 3-demethoxyubiquinol 3-hydroxylase: coq7 (QAO71_01805).
* 2-Polyprenylphenol => 2-Polyprenyl-6-hydroxyphenol. 2-Polyprenylphenol + Prephenate + Acceptor <=> 2-Polyprenyl-6-hydroxyphenol + Phenylpyruvate + CO2 + Reduced acceptor (R13439, EC 1.97.1.15). Catalysed by 2-(all-trans-polyprenyl)phenol 6-hydroxylase (prephenate) UbiU: QAO71_10815.
* 2-Polyprenyl-6-methoxyphenol => 2-Methoxy-6-all-trans-polyprenyl-1,4-benzoquinol. 2-Polyprenyl-6-methoxyphenol + Prephenate + Acceptor <=> 2-Methoxy-6-all-trans-polyprenyl-1,4-benzoquinol + Phenylpyruvate + CO2 + Reduced acceptor (R13440, EC 1.97.1.15). Catalysed by 2-(all-trans-polyprenyl)phenol 6-hydroxylase (prephenate) UbiU: QAO71_10815.
* 5-Methoxy-2-methyl-3-(all-trans-polyprenyl)benzene-1,4-diol => 3-Demethylubiquinol. 5-Methoxy-2-methyl-3-(all-trans-polyprenyl)benzene-1,4-diol + Prephenate + Acceptor <=> 3-Demethylubiquinol + Phenylpyruvate + CO2 + Reduced acceptor (R13441, EC 1.97.1.15). Catalysed by 2-(all-trans-polyprenyl)phenol 6-hydroxylase (prephenate) UbiU: QAO71_10815.
* Phylloquinone => Phylloquinol. Phylloquinone + NADH + H+ <=> Phylloquinol + NAD+ (R03816, EC 1.6.5.2). Catalysed by NAD(P)H dehydrogenase (quinone): wrbA (QAO71_08775).
* Links 2-Polyprenyl-3-methyl-6-methoxy-1,4-benzoquinone and 2-Polyprenyl-3-methyl-5-hydroxy-6-methoxy-1,4-benzoquinone. 2-Polyprenyl-3-methyl-6-methoxy-1,4-benzoquinone + Reduced acceptor + Oxygen <=> 2-Polyprenyl-3-methyl-5-hydroxy-6-methoxy-1,4-benzoquinone + Acceptor + H2O (R08775, EC 1.14.13.-). Catalysed by 3-demethoxyubiquinol 3-hydroxylase: coq7.
* Menaquinone => Menaquinol. Menaquinone + H+ + NADH <=> Menaquinol + NAD+ (R02964, EC 1.6.5.2). Catalysed by NAD(P)H dehydrogenase (quinone): wrbA.
* 2-Polyprenyl-6-methoxy-1,4-benzoquinone + S-Adenosyl-L-methionine <=> 2-Polyprenyl-3-methyl-6-methoxy-1,4-benzoquinone + S-Adenosyl-L-homocysteine (R08774). Catalysed by demethylmenaquinone methyltransferase / 2-methoxy-6-polyprenyl-1,4-benzoquinol methylase: ubiE.
